Organism: Daucus carota
Source: MapMan bin assignment (PLAZA 5.0)

Subgroup 1 (2):
DCAR_025404 DCAR_021666

MapMan bin: Protein modification > glycosylation > C-linked glycosylation
Identifier: 18.1.3
Parent bin: Protein modification > glycosylation
Child terms with annotated genes: Protein modification > glycosylation > C-linked glycosylation > C-glucosyltransferase (CGT) (2)
